D-tagatose 6-phosphate degradation in Silvibacterium bohemicum

Class: Carbohydrate metabolism. Proteins placed by automatic annotation (unreviewed entries).

Sub-pathway: D-glyceraldehyde 3-phosphate and glycerone phosphate from D-tagatose 6-phosphate
Step 2 of 2: tagatose-bisphosphate aldolase (EC 4.1.2.40). Genes: HNQ77_001136 (A0A841JP95), HNQ77_003272 (A0A841K4W4)
  D-tagatofuranose 1,6-bisphosphate = D-glyceraldehyde 3-phosphate + dihydroxyacetone phosphate [RHEA:22948]
